D-glucarate degradation in Streptomyces violaceusniger

Class: Carbohydrate acid metabolism. Proteins placed by automatic annotation (unreviewed entries).

Sub-pathway: 2,5-dioxopentanoate from D-glucarate
Step 2 of 2: 5-dehydro-4-deoxyglucarate dehydratase (EC 4.2.1.41). Genes: SVIO_032950 (A0A4D4KVC2)
  5-dehydro-4-deoxy-D-glucarate + H(+) = 2,5-dioxopentanoate + CO2 + H2O [RHEA:24608]
